A KEGG organism pathway
Organism: Anarhichas minor (spotted wolffish) (Eukaryotes > Animals > Fishes > other Teleostei)
The steps and any description are KEGG's general ones. This genome's genes are matched to them by orthology.
Only part of this genome's gene assignments is listed here.

## Genes
cdk7 (142957213): cyclin-dependent kinase 7 [K02202; EC 2.7.11.22, 2.7.11.23]
tbpl1 (142942094): transcription initiation factor TFIID TATA-box-binding protein [K03120]
tbpl2 (142967782): transcription initiation factor TFIID TATA-box-binding protein [K03120]
tbp (142969888): transcription initiation factor TFIID TATA-box-binding protein [K03120]
gtf2a2 (142940963): transcription initiation factor TFIIA small subunit [K03123]
taf2 (142955109): transcription initiation factor TFIID subunit 2 [K03128]
taf5 (142948505): transcription initiation factor TFIID subunit 5 [K03130]
taf5l (142949900): transcription initiation factor TFIID subunit 5 [K03130]
taf11 (142957825): transcription initiation factor TFIID subunit 11 [K03135]
gtf2e1 (142969561): transcription initiation factor TFIIE subunit alpha [K03136]
gtf2e2 (142948208): transcription initiation factor TFIIE subunit beta [K03137]
gtf2f1 (142944964): transcription initiation factor TFIIF subunit alpha [K03138]
gtf2h1 (142947549): transcription initiation factor TFIIH subunit 1 [K03141]
gtf2h2 (142957462): transcription initiation factor TFIIH subunit 2 [K03142]
gtf2h4 (142965065): transcription initiation factor TFIIH subunit 4 [K03144]
ercc2 (142971444): DNA excision repair protein ERCC-2 [K10844; EC 5.6.2.3]
gtf2h5 (142942269): TFIIH basal transcription factor complex TTD-A subunit [K10845]
taf8 (142956676): transcription initiation factor TFIID subunit 8 [K14649]
taf3 (142947638): transcription initiation factor TFIID subunit 3 [K14650]

Name of this pathway: Basal transcription factors - Anarhichas minor (spotted wolffish)
KEGG pathway amir03022
Class: Genetic Information Processing > Transcription
